# Migut.N02735 targets (part 1 of 2)

Organism: Mimulus guttatus
Source: PlantRegMap
Method: promoter scan with the factor's binding motif, no further support

Genes with the motif in their promoter (2264):
Migut.L00180, Migut.J00380, Migut.G01346, Migut.B00763, Migut.M00874, Migut.K01385, Migut.A01236, Migut.L00841, Migut.B00800, Migut.D00896, Migut.L01059, Migut.J00479, Migut.C01070, Migut.D00874, Migut.G00448, Migut.B01312, Migut.H00395, Migut.F01796, Migut.K00014, Migut.I00239, Migut.O00519, Migut.B01260, Migut.F02029, Migut.N00322, Migut.K00048,
Migut.H00860, Migut.E01506, Migut.K00667, Migut.B00500, Migut.H02014, Migut.G01137, Migut.A00131, Migut.N03003, Migut.J01252, Migut.N00313, Migut.A00183, Migut.E00516, Migut.K00963, Migut.G00622, Migut.I00434, Migut.I01165, Migut.F01309, Migut.L01323, Migut.C00579, Migut.D01261, Migut.D00576, Migut.M01755, Migut.B00097, Migut.H00333, Migut.F00463,
Migut.M00221, Migut.N02797, Migut.N03257, Migut.M01900, Migut.L00846, Migut.A01082, Migut.N00037, Migut.M01098, Migut.H00245, Migut.N00148, Migut.A00826, Migut.F01280, Migut.M01141, Migut.D01847, Migut.G01143, Migut.L01404, Migut.M01687, Migut.L00854, Migut.I00718, Migut.E00115, Migut.A00696, Migut.G00536, Migut.H01658, Migut.D01876, Migut.H00130,
Migut.M01680, Migut.M00485, Migut.L00746, Migut.N01323, Migut.M01015, Migut.D00294, Migut.H01774, Migut.N01395, Migut.C01265, Migut.M01183, Migut.B00482, Migut.F02100, Migut.N00213, Migut.G00239, Migut.E01311, Migut.L01234, Migut.N03229, Migut.M01387, Migut.D02427, Migut.N03316, Migut.M00484, Migut.K01374, Migut.K00685, Migut.L00390, Migut.E00967,
Migut.G00309, Migut.B00731, Migut.A00731, Migut.G00584, Migut.L00019, Migut.J00909, Migut.H02527, Migut.D02358, Migut.A00364, Migut.I00454, Migut.N01010, Migut.M00197, Migut.E00016, Migut.N01246, Migut.M00245, Migut.J01256, Migut.O00744, Migut.H01376, Migut.N01999, Migut.L01535, Migut.J00217, Migut.G00896, Migut.A01225, Migut.D02092, Migut.D00723,
Migut.N02759, Migut.G01015, Migut.E01739, Migut.M00681, Migut.N00928, Migut.D00440, Migut.L01020, Migut.F00903, Migut.M00370, Migut.B00469, Migut.E00276, Migut.O00748, Migut.D02023, Migut.K00796, Migut.M01123, Migut.B01582, Migut.H01914, Migut.N02660, Migut.J00986, Migut.F00755, Migut.C00206, Migut.D00377, Migut.D01035, Migut.O00940, Migut.A01215,
Migut.N01658, Migut.G01300, Migut.M01109, Migut.N02108, Migut.J00049, Migut.L00061, Migut.F02061, Migut.N00827, Migut.C00527, Migut.J00293, Migut.B00963, Migut.J01556, Migut.N03242, Migut.N02289, Migut.N00515, Migut.N03218, Migut.E01415, Migut.A01197, Migut.O00395, Migut.A00153, Migut.F01752, Migut.K00397, Migut.O00163, Migut.H00370, Migut.N02000,
Migut.F00843, Migut.L00053, Migut.H01457, Migut.L00106, Migut.N00072, Migut.N03367, Migut.N02829, Migut.D01294, Migut.F01833, Migut.D00242, Migut.N00135, Migut.C00646, Migut.L00742, Migut.N01455, Migut.A00531, Migut.H00131, Migut.G00296, Migut.E00515, Migut.H01235, Migut.M00338, Migut.N03070, Migut.M01721, Migut.N00382, Migut.F00436, Migut.F00525,
Migut.E01155, Migut.K01150, Migut.J01766, Migut.F01208, Migut.J01461, Migut.N01084, Migut.F01731, Migut.B00017, Migut.N02407, Migut.C01298, Migut.D02206, Migut.B00358, Migut.E00664, Migut.N01823, Migut.B00233, Migut.B01746, Migut.G00893, Migut.N02335, Migut.G00520, Migut.N02443, Migut.B00940, Migut.C00400, Migut.G01324, Migut.H01360, Migut.J01273,
Migut.O00958, Migut.M00496, Migut.E00042, Migut.E00627, Migut.L00132, Migut.K01468, Migut.D00154, Migut.J00148, Migut.M00982, Migut.H01043, Migut.A01222, Migut.G01116, Migut.O00844, Migut.J01714, Migut.C01388, Migut.N02645, Migut.B00014, Migut.D00096, Migut.O00671, Migut.N00459, Migut.K00889, Migut.N00531, Migut.N00240, Migut.B00586, Migut.D00754,
Migut.F01194, Migut.J00647, Migut.L00891, Migut.B01171, Migut.D00772, Migut.N00371, Migut.A00878, Migut.B00964, Migut.L01788, Migut.N02836, Migut.H00170, Migut.G00575, Migut.I00961, Migut.B00327, Migut.L01709, Migut.N00557, Migut.I00788, Migut.C01251, Migut.B01383, Migut.M00005, Migut.B00123, Migut.N01928, Migut.N00603, Migut.M01166, Migut.K00584,
Migut.H00952, Migut.N00651, Migut.F00330, Migut.I00117, Migut.C00157, Migut.J01295, Migut.G00712, Migut.E00212, Migut.H00987, Migut.B00961, Migut.O00593, Migut.N01633, Migut.G00919, Migut.M00199, Migut.A01230, Migut.D00647, Migut.G00790, Migut.L00087, Migut.A00040, Migut.D00019, Migut.B00085, Migut.D02263, Migut.H01771, Migut.H00567, Migut.D00055,
Migut.E00683, Migut.N02042, Migut.N00171, Migut.A01078, Migut.K00258, Migut.H02012, Migut.A01189, Migut.A00584, Migut.E01344, Migut.M01521, Migut.D01869, Migut.I00628, Migut.H02397, Migut.A01156, Migut.C01410, Migut.A00455, Migut.B01614, Migut.E01615, Migut.O00484, Migut.F00712, Migut.D00861, Migut.E01297, Migut.K01109, Migut.I00871, Migut.L01014,
Migut.M00609, Migut.D00182, Migut.N02147, Migut.B00458, Migut.N02373, Migut.F00028, Migut.J01752, Migut.B01046, Migut.N00768, Migut.I00248, Migut.A01193, Migut.N01105, Migut.N00011, Migut.C00199, Migut.I00128, Migut.F00413, Migut.C01316, Migut.B00280, Migut.D00048, Migut.J00295, Migut.J00620, Migut.K01414, Migut.A00518, Migut.H00644, Migut.E00827,
Migut.N00045, Migut.D00937, Migut.E00411, Migut.I00608, Migut.C01231, Migut.E00513, Migut.E00197, Migut.O00558, Migut.M01528, Migut.E01222, Migut.G00886, Migut.H02499, Migut.D00421, Migut.H00093, Migut.G00490, Migut.C00318, Migut.H00690, Migut.E00958, Migut.E00858, Migut.B01010, Migut.M00334, Migut.L01576, Migut.J00053, Migut.H01965, Migut.G00900,
Migut.L00223, Migut.L00084, Migut.B00761, Migut.D01028, Migut.O00388, Migut.N01239, Migut.O00649, Migut.D00934, Migut.B00937, Migut.K00275, Migut.B01496, Migut.N00428, Migut.D00725, Migut.H00393, Migut.J00073, Migut.N02571, Migut.C00336, Migut.M00507, Migut.E01013, Migut.C00401, Migut.D01795, Migut.K00806, Migut.E00156, Migut.L02025, Migut.O00680,
Migut.G01148, Migut.F01417, Migut.D02243, Migut.E00519, Migut.C00904, Migut.B01760, Migut.F01032, Migut.C00801, Migut.N01196, Migut.J01812, Migut.M01323, Migut.N01144, Migut.C00817, Migut.D01875, Migut.F01947, Migut.H00688, Migut.G01073, Migut.J00299, Migut.E01086, Migut.K00510, Migut.B01233, Migut.L00641, Migut.C00550, Migut.C01288, Migut.O00698,
Migut.F00428, Migut.L00465, Migut.K00873, Migut.F01836, Migut.H00097, Migut.A00321, Migut.C00345, Migut.F01304, Migut.E01683, Migut.N01808, Migut.G01263, Migut.D02546, Migut.E01469, Migut.E01618, Migut.F01558, Migut.D01549, Migut.F01251, Migut.F01634, Migut.J01182, Migut.M00060, Migut.K00103, Migut.L00609, Migut.N01308, Migut.F01882, Migut.G01296,
Migut.N02489, Migut.E01727, Migut.D01082, Migut.H00539, Migut.H00760, Migut.N01409, Migut.E00697, Migut.N03204, Migut.B01695, Migut.K01183, Migut.H00368, Migut.N02746, Migut.O00243, Migut.K00814, Migut.L00514, Migut.E00434, Migut.D01607, Migut.A00099, Migut.B00459, Migut.N02760, Migut.H00475, Migut.E00886, Migut.O00414, Migut.H01186, Migut.E01519,
Migut.C00996, Migut.F01416, Migut.K00920, Migut.C00229, Migut.G01068, Migut.H00914, Migut.E01738, Migut.N02040, Migut.A01080, Migut.A00516, Migut.H00812, Migut.N01212, Migut.B01596, Migut.C01119, Migut.E01541, Migut.E01102, Migut.N02808, Migut.M00152, Migut.F01615, Migut.C00307, Migut.F01555, Migut.E00176, Migut.N00698, Migut.K00783, Migut.F01523,
Migut.H02394, Migut.L01397, Migut.H01004, Migut.B00488, Migut.G00042, Migut.B00124, Migut.L00940, Migut.O00723, Migut.L00057, Migut.D02195, Migut.N01085, Migut.N00938, Migut.N03038, Migut.N01978, Migut.H01920, Migut.K01101, Migut.D01887, Migut.H01010, Migut.H01225, Migut.B01512, Migut.B01750, Migut.D02227, Migut.B00013, Migut.H00745, Migut.D01489,
Migut.H02141, Migut.E00397, Migut.N02414, Migut.I01185, Migut.J00576, Migut.B00835, Migut.H01697, Migut.F00815, Migut.E01542, Migut.N01295, Migut.G01286, Migut.D02180, Migut.J01179, Migut.D01691, Migut.N02131, Migut.H02428, Migut.E00642, Migut.E00037, Migut.H02524, Migut.C01173, Migut.C01035, Migut.C00695, Migut.M00958, Migut.M01439, Migut.O00716,
Migut.H01483, Migut.L00703, Migut.B00415, Migut.M00470, Migut.J00745, Migut.E00302, Migut.G00157, Migut.L01179, Migut.K00353, Migut.L00843, Migut.N02232, Migut.I00761, Migut.N00170, Migut.D01188, Migut.L00282, Migut.I00235, Migut.N02148, Migut.J00859, Migut.F01848, Migut.N01234, Migut.I00272, Migut.C00381, Migut.A00281, Migut.M00257, Migut.H01221,
Migut.J00546, Migut.M01513, Migut.H00158, Migut.H01891, Migut.F00684, Migut.K01153, Migut.I00291, Migut.M00830, Migut.D01727, Migut.A00339, Migut.A00757, Migut.J01487, Migut.I00412, Migut.J01811, Migut.N01124, Migut.M01689, Migut.E00750, Migut.N02453, Migut.I00079, Migut.E01596, Migut.L00857, Migut.G00892, Migut.F01584, Migut.H02234, Migut.N01372,
Migut.C00407, Migut.M01476, Migut.M00577, Migut.C00409, Migut.N00500, Migut.M00973, Migut.J00735, Migut.H02544, Migut.D00920, Migut.M00495, Migut.N02349, Migut.L01469, Migut.I01215, Migut.B00885, Migut.E00635, Migut.E00096, Migut.F00630, Migut.O00441, Migut.D01221, Migut.M01407, Migut.D02098, Migut.K01515, Migut.I00420, Migut.M00848, Migut.H00157,
Migut.N00771, Migut.K01491, Migut.H00055, Migut.D00750, Migut.M00514, Migut.D00310, Migut.H01918, Migut.H02341, Migut.E01058, Migut.A00467, Migut.N02708, Migut.D02039, Migut.N03101, Migut.A01234, Migut.N01640, Migut.B00335, Migut.B00916, Migut.G00887, Migut.B01138, Migut.D01001, Migut.F01296, Migut.O00251, Migut.N01898, Migut.H01261, Migut.M01422,
Migut.F01807, Migut.H00337, Migut.O00974, Migut.G00683, Migut.O00078, Migut.H00515, Migut.L00704, Migut.J00997, Migut.N02657, Migut.H01155, Migut.M01869, Migut.D01437, Migut.M00626, Migut.L00353, Migut.J01290, Migut.D01890, Migut.D02207, Migut.J01703, Migut.N01835, Migut.D00812, Migut.J00268, Migut.N02860, Migut.G01247, Migut.H02001, Migut.H00905,
Migut.B00556, Migut.D02272, Migut.E00052, Migut.H01935, Migut.N01145, Migut.I00037, Migut.K01147, Migut.N03247, Migut.G00367, Migut.D01823, Migut.M00008, Migut.B01110, Migut.A00462, Migut.A00651, Migut.D01737, Migut.L00450, Migut.B01239, Migut.C01409, Migut.A00810, Migut.I00122, Migut.E01179, Migut.F01440, Migut.B00306, Migut.H00224, Migut.N02862,
Migut.F01101, Migut.N02747, Migut.D00834, Migut.A00262, Migut.L01802, Migut.D01562, Migut.J00989, Migut.I01100, Migut.D00286, Migut.B00057, Migut.F01098, Migut.K00220, Migut.N00892, Migut.J00255, Migut.H01713, Migut.F00824, Migut.J01554, Migut.D02385, Migut.E01064, Migut.A00273, Migut.E00026, Migut.H02528, Migut.F00067, Migut.N00689, Migut.C00077,
Migut.D00873, Migut.A00677, Migut.I00237, Migut.K00319, Migut.D02287, Migut.J00300, Migut.I00912, Migut.H00352, Migut.A00481, Migut.N01216, Migut.J00418, Migut.C00877, Migut.L01774, Migut.F01277, Migut.G00338, Migut.O00770, Migut.G00791, Migut.F01435, Migut.G00755, Migut.B01466, Migut.B00337, Migut.E01334, Migut.L01831, Migut.K01040, Migut.H00069,
Migut.L00762, Migut.B00239, Migut.L01761, Migut.F01623, Migut.B00944, Migut.G00739, Migut.H02302, Migut.M00544, Migut.N03285, Migut.K00096, Migut.L01365, Migut.B01019, Migut.H02048, Migut.H00836, Migut.C00339, Migut.D01652, Migut.F00810, Migut.N00089, Migut.J01347, Migut.O00540, Migut.M00988, Migut.O00912, Migut.A00956, Migut.N03260, Migut.E00486,
Migut.N02964, Migut.M00613, Migut.M00238, Migut.N01287, Migut.J00848, Migut.H02370, Migut.N02340, Migut.K00662, Migut.D02568, Migut.N01929, Migut.G00572, Migut.M00634, Migut.H01971, Migut.N01934, Migut.H01462, Migut.N01197, Migut.E00466, Migut.A00511, Migut.K01329, Migut.B01771, Migut.H02117, Migut.M00925, Migut.C00489, Migut.E01199, Migut.E00738,
Migut.F01806, Migut.G00907, Migut.J01550, Migut.O00391, Migut.F01252, Migut.O00626, Migut.D00002, Migut.M01932, Migut.N03290, Migut.F01139, Migut.N03031, Migut.I01208, Migut.A00077, Migut.C00982, Migut.H01421, Migut.A00598, Migut.O00711, Migut.N00350, Migut.F01969, Migut.K00998, Migut.N02099, Migut.N02161, Migut.J01072, Migut.K00996, Migut.L00069,
Migut.H00915, Migut.J01065, Migut.K00755, Migut.E01283, Migut.M01715, Migut.N01421, Migut.F00228, Migut.H01242, Migut.C00540, Migut.O00840, Migut.E00651, Migut.I01113, Migut.N01241, Migut.B00907, Migut.F01503, Migut.H02009, Migut.B01608, Migut.L01560, Migut.B01694, Migut.L01626, Migut.A01182, Migut.N02464, Migut.L00607, Migut.J01695, Migut.A01223,
Migut.H00350, Migut.K00911, Migut.H00988, Migut.J00961, Migut.D01172, Migut.I00026, Migut.H00912, Migut.K00306, Migut.F02045, Migut.D01134, Migut.D02311, Migut.J00118, Migut.B01651, Migut.L01958, Migut.B01916, Migut.H02421, Migut.L01257, Migut.E01324, Migut.K00453, Migut.M00250, Migut.H00150, Migut.G00234, Migut.F00475, Migut.C00812, Migut.L00576,
Migut.F00500, Migut.F00120, Migut.L00490, Migut.J01391, Migut.O00673, Migut.G01043, Migut.N02573, Migut.A00920, Migut.N00778, Migut.C00715, Migut.L00875, Migut.O00572, Migut.G00895, Migut.F01545, Migut.B01533, Migut.M01443, Migut.E01681, Migut.F00547, Migut.N03262, Migut.H00248, Migut.F01590, Migut.O00619, Migut.A01219, Migut.F00935, Migut.L00562,
Migut.K00435, Migut.A00176, Migut.B00778, Migut.E01309, Migut.L01391, Migut.M01341, Migut.A01194, Migut.F00349, Migut.H01098, Migut.F00976, Migut.F01215, Migut.K00195, Migut.I00549, Migut.K01237, Migut.N00634, Migut.B01813, Migut.E01647, Migut.N01876, Migut.I00872, Migut.H02556, Migut.H01894, Migut.G00009, Migut.O00676, Migut.E00583, Migut.O00205,
Migut.M00601, Migut.G00936, Migut.G01070, Migut.K01196, Migut.F02101, Migut.M00464, Migut.E00678, Migut.B01623, Migut.M01334, Migut.E00243, Migut.N03011, Migut.L00924, Migut.E00194, Migut.J00260, Migut.I00216, Migut.E00665, Migut.M01823, Migut.D00766, Migut.N02345, Migut.I00606, Migut.O00447, Migut.J01246, Migut.C00788, Migut.C00782, Migut.C00272,
Migut.N00381, Migut.K00098, Migut.B00863, Migut.M00832, Migut.N00674, Migut.C00512, Migut.F01698, Migut.H02540, Migut.J00305, Migut.D00630, Migut.M01162, Migut.O00767, Migut.L01881, Migut.N00717, Migut.N00263, Migut.F00450, Migut.D00572, Migut.E00600, Migut.L00065, Migut.J01180, Migut.C00625, Migut.E00051, Migut.M01591, Migut.A01211, Migut.F01973,
Migut.N03185, Migut.C00427, Migut.K01041, Migut.N02466, Migut.N02624, Migut.G00984, Migut.E01514, Migut.N01751, Migut.G00561, Migut.H02222, Migut.L00529, Migut.J00198, Migut.H00645, Migut.M01174, Migut.J00884, Migut.E00506, Migut.B00624, Migut.L00078, Migut.B00777, Migut.C01238, Migut.N03193, Migut.A01239, Migut.A01231, Migut.E00808, Migut.N00124,
Migut.O00690, Migut.H00824, Migut.A00820, Migut.H00198, Migut.N00604, Migut.I01176, Migut.G00901, Migut.E01619, Migut.M00684, Migut.K00496, Migut.F00248, Migut.D00312, Migut.B01068, Migut.G00678, Migut.I01172, Migut.L01591, Migut.O00490, Migut.E00303, Migut.N00119, Migut.J00604, Migut.F01408, Migut.F01494, Migut.F01622, Migut.N01931, Migut.B01279,
Migut.M00853, Migut.G00316, Migut.F01110, Migut.H01789, Migut.K00823, Migut.L01927, Migut.C01271, Migut.E00038, Migut.D00884, Migut.G00524, Migut.C00225, Migut.J00934, Migut.D02441, Migut.N00609, Migut.H00994, Migut.N01032, Migut.G01045, Migut.D00187, Migut.B01172, Migut.C01025, Migut.B00457, Migut.J01026, Migut.F00715, Migut.A00591, Migut.B00467,
Migut.H00048, Migut.J00045, Migut.N03010, Migut.N02646, Migut.C00524, Migut.B00517, Migut.O00399, Migut.C00464, Migut.L00582, Migut.J00879, Migut.L01909, Migut.F01071, Migut.B01558, Migut.F02064, Migut.L00392, Migut.H02028, Migut.N02820, Migut.G00116, Migut.B01776, Migut.E01074, Migut.H02070, Migut.A01226, Migut.J00789, Migut.B01613, Migut.G00554,
Migut.J01025, Migut.C01105, Migut.M00829, Migut.M00232, Migut.J01326, Migut.D02538, Migut.F00462, Migut.F00756, Migut.J01247, Migut.M01171, Migut.H00865, Migut.I00459, Migut.D02544, Migut.F01290, Migut.A00983, Migut.N00187, Migut.F01945, Migut.B00022, Migut.B00996, Migut.H02328, Migut.H00403, Migut.A00601, Migut.C00733, Migut.I00783, Migut.G00232,
Migut.D01072, Migut.E00008, Migut.H01734, Migut.N00909, Migut.J00695, Migut.M00291, Migut.H00916, Migut.A00778, Migut.C00739, Migut.D02442, Migut.K01000, Migut.B01593, Migut.H02307, Migut.H00266, Migut.H01631, Migut.H01709, Migut.F01020, Migut.H01951, Migut.H01650, Migut.D01242, Migut.N01137, Migut.M00092, Migut.O00656, Migut.N01099, Migut.O00274,
Migut.F01922, Migut.K00724, Migut.D01946, Migut.H01926, Migut.H01239, Migut.L00974, Migut.L01441, Migut.D00262, Migut.L00970, Migut.C00404, Migut.D00871, Migut.O00188, Migut.I00763, Migut.N00207, Migut.H00279, Migut.N01719, Migut.H00469, Migut.C00852, Migut.M00610, Migut.B01276, Migut.H01157, Migut.J01802, Migut.D01102, Migut.L01282, Migut.M01228
